Aminobenzoate degradation - Paralcaligenes sp. KSB-10
KEGG pathway park00627
Organism: Paralcaligenes sp. KSB-10 (Prokaryotes > Bacteria > Betaproteobacteria > Paralcaligenes)
Derived from the reference map by orthology, which does not show that the pathway is active here.
Class: Metabolism > Xenobiotics biodegradation and metabolism

[Reactions]
* Anthranilate => Catechol. Anthranilate + Oxygen + NADH + H+ <=> Catechol + Ammonia + CO2 + NAD+ (R00823, EC 1.14.12.1). Catalysed by anthranilate 1,2-dioxygenase large subunit: LSG25_10225, LSG25_11510; anthranilate 1,2-dioxygenase small subunit: LSG25_10230.
* Anthranilate => Catechol. Anthranilate + Oxygen + NADPH + H+ <=> Catechol + Ammonia + CO2 + NADP+ (R00825, EC 1.14.12.1). Catalysed by anthranilate 1,2-dioxygenase large subunit: LSG25_10225, LSG25_11510; anthranilate 1,2-dioxygenase small subunit: LSG25_10230.
* Anthranilate => Anthraniloyl-CoA. ATP + Anthranilate + CoA <=> AMP + Diphosphate + Anthraniloyl-CoA (R00982, EC 6.2.1.32). Catalysed by 2-aminobenzoate-CoA ligase: LSG25_12025.
* Anthraniloyl-CoA => 2-Amino-5-oxocyclohex-1-enecarbonyl-CoA. Anthraniloyl-CoA + Oxygen + 2 NADH + 2 H+ <=> 2-Amino-5-oxocyclohex-1-enecarbonyl-CoA + H2O + 2 NAD+ (R03998, EC 1.14.13.40). Catalysed by anthraniloyl-CoA monooxygenase: LSG25_12045.
* Anthraniloyl-CoA => 2-Amino-5-oxocyclohex-1-enecarbonyl-CoA. Anthraniloyl-CoA + Oxygen + 2 NADPH + 2 H+ <=> 2-Amino-5-oxocyclohex-1-enecarbonyl-CoA + H2O + 2 NADP+ (R03999, EC 1.14.13.40). Catalysed by anthraniloyl-CoA monooxygenase: LSG25_12045.
* Benzoyl phosphate => Benzoate. Benzoyl phosphate + H2O <=> Benzoate + Orthophosphate (R01421, EC 3.6.1.7). Catalysed by acylphosphatase: LSG25_02775.
* Benzoate => Benzoyl-CoA. ATP + Benzoate + CoA <=> AMP + Diphosphate + Benzoyl-CoA (R01422, EC 6.2.1.25). Catalysed by benzoate-CoA ligase: LSG25_10610.
* (S)-4-Hydroxymandelate => 4-Hydroxyphenylglyoxylate. (S)-4-Hydroxymandelate + Acceptor <=> 4-Hydroxyphenylglyoxylate + Reduced acceptor (R04160, EC 1.1.99.31). Catalysed by (S)-mandelate dehydrogenase: LSG25_18645.
* (S)-Mandelate => alpha-Oxo-benzeneacetic acid. (S)-Mandelate + FMN <=> alpha-Oxo-benzeneacetic acid + Reduced FMN (R07664, EC 1.1.99.31). Catalysed by (S)-mandelate dehydrogenase: LSG25_18645.
* Phenol => 4-Hydroxybenzoate. 4-Hydroxybenzoate <=> Phenol + CO2 (R01238, EC 4.1.1.61). Catalysed by flavin prenyltransferase: LSG25_18070.
* Nitrobenzene => Catechol. Nitrobenzene + Oxygen + NADH + H+ <=> Catechol + Nitrite + NAD+ (R07706, EC 1.14.12.23). Catalysed by naphthalene 1,2-dioxygenase ferredoxin component: LSG25_10220, LSG25_18555.
* Crotonoyl-CoA => (S)-3-Hydroxybutanoyl-CoA. (S)-3-Hydroxybutanoyl-CoA <=> Crotonoyl-CoA + H2O (R03026, EC 4.2.1.17). Catalysed by enoyl-CoA hydratase: LSG25_18095.
* 2-Pyrone-4,6-dicarboxylate => (1E)-4-Oxobut-1-ene-1,2,4-tricarboxylate. 2-Pyrone-4,6-dicarboxylate + H2O <=> (1E)-4-Oxobut-1-ene-1,2,4-tricarboxylate (R04277, EC 3.1.1.57). Catalysed by 2-pyrone-4,6-dicarboxylate lactonase: LSG25_04100, LSG25_05075.
